Selenocysteinyl-tRNA(Sec) biosynthesis in Ovis aries

Class: Aminoacyl-tRNA biosynthesis. Proteins placed by automatic annotation (unreviewed entries).

Sub-pathway: L-seryl-tRNA(Sec) from L-serine and tRNA(Sec)
Step 1 of 1: serine--tRNA ligase (EC 6.1.1.11). Genes: B0LRP3
  tRNA(Sec) + L-serine + ATP = L-seryl-tRNA(Sec) + AMP + diphosphate + H(+) [RHEA:42580]
  tRNA(Ser) + L-serine + ATP = L-seryl-tRNA(Ser) + AMP + diphosphate + H(+) [RHEA:12292]
